MapMan bin: RNA processing > pre-mRNA splicing > U12-type-intron-specific minor spliceosome
Species: Marchantia polymorpha
Database: MapMan bin assignment (PLAZA 5.0)
Identifier: 16.2.4
Parent bin: RNA processing > pre-mRNA splicing
Child terms with annotated genes: RNA processing > pre-mRNA splicing > U12-type-intron-specific minor spliceosome > U11 small nuclear ribonucleoprotein particle (snRNP) (3); RNA processing > pre-mRNA splicing > U12-type-intron-specific minor spliceosome > U11/U12 small nuclear ribonucleoprotein particle (snRNP) (4); RNA processing > pre-mRNA splicing > U12-type-intron-specific minor spliceosome > splicing factor (RGH3) (1); RNA processing > pre-mRNA splicing > U12-type-intron-specific minor spliceosome > splicing factor (RBM48) (1)

RNA processing > pre-mRNA splicing > U12-type-intron-specific minor spliceosome > U11 small nuclear ribonucleoprotein particle (snRNP) (3):
- Mapoly0001s0430
- Mapoly0009s0012
- Mapoly0001s0322

RNA processing > pre-mRNA splicing > U12-type-intron-specific minor spliceosome > U11/U12 small nuclear ribonucleoprotein particle (snRNP) (4):
- Mapoly0003s0234
- Mapoly0054s0011
- Mapoly0054s0019
- Mapoly0095s0017

RNA processing > pre-mRNA splicing > U12-type-intron-specific minor spliceosome > splicing factor (RGH3) (1):
Mapoly0079s0042

RNA processing > pre-mRNA splicing > U12-type-intron-specific minor spliceosome > splicing factor (RBM48) (1):
- Mapoly0029s0094
